# Cyanoamino acid metabolism - Paraburkholderia phytofirmans PsJN
KEGG pathway bpy00460
Organism: Paraburkholderia phytofirmans PsJN (Prokaryotes > Bacteria > Betaproteobacteria > Paraburkholderia)
Projected from a reference pathway through KEGG orthologs, so not all of it need apply to this organism.
Class: Metabolism > Metabolism of other amino acids

Reactions:
  alpha-Aminopropiononitrile => Alanine. alpha-Aminopropiononitrile + 2 H2O <=> Alanine + Ammonia (R03542, EC 3.5.5.1). Catalysed by nitrilase: Bphyt_4729, Bphyt_2715.
  gamma-Amino-gamma-cyanobutanoate => Glutamate. gamma-Amino-gamma-cyanobutanoate + 2 H2O <=> Glutamate + Ammonia (R01887, EC 3.5.5.1). Catalysed by nitrilase: Bphyt_4729, Bphyt_2715.
  L-Asparagine => L-Aspartate. L-Asparagine + H2O <=> L-Aspartate + Ammonia (R00485, EC 3.5.1.1). Catalysed by L-asparaginase: Bphyt_1778; L-asparaginase / beta-aspartyl-peptidase: Bphyt_3132.
  3-Cyano-L-alanine => gamma-Glutamyl-beta-cyanoalanine. 3-Cyano-L-alanine + L-Glutamate <=> gamma-Glutamyl-beta-cyanoalanine + H2O (R03970, EC 2.3.2.2). Catalysed by gamma-glutamyltranspeptidase / glutathione hydrolase: Bphyt_4301, Bphyt_3315, Bphyt_4650, Bphyt_2827.
  3-Aminopropiononitrile => gamma-Glutamyl-beta-aminopropiononitrile. 3-Aminopropiononitrile + L-Glutamate <=> gamma-Glutamyl-beta-aminopropiononitrile + H2O (R03971, EC 2.3.2.2). Catalysed by gamma-glutamyltranspeptidase / glutathione hydrolase: Bphyt_4301, Bphyt_3315, Bphyt_4650, Bphyt_2827.
  Dhurrin => (S)-4-Hydroxymandelonitrile. Dhurrin + H2O <=> (S)-4-Hydroxymandelonitrile + beta-D-Glucose (R10035, EC 3.2.1.21). Catalysed by beta-glucosidase: Bphyt_5888.
  Glycine <=> L-Serine. 5,10-Methylenetetrahydrofolate + Glycine + H2O <=> Tetrahydrofolate + L-Serine (R00945, EC 2.1.2.1). Catalysed by glycine hydroxymethyltransferase: Bphyt_0765, Bphyt_5063, Bphyt_0271.
  Prunasin => Mandelonitrile. Prunasin + H2O <=> Mandelonitrile + D-Glucose (R02558, EC 3.2.1.21). Catalysed by beta-glucosidase: Bphyt_5888.
  Amygdalin => Prunasin. Prunasin + D-Glucose <=> Amygdalin + H2O (R02985, EC 3.2.1.21). Catalysed by beta-glucosidase: Bphyt_5888.
  Lotaustralin => (2R)-2-Hydroxy-2-methylbutanenitrile. Lotaustralin + H2O <=> (2R)-2-Hydroxy-2-methylbutanenitrile + beta-D-Glucose (R10039, EC 3.2.1.21). Catalysed by beta-glucosidase: Bphyt_5888.
  Linamarin => Acetone cyanohydrin. Linamarin + H2O <=> Acetone cyanohydrin + beta-D-Glucose (R10040, EC 3.2.1.21). Catalysed by beta-glucosidase: Bphyt_5888.

Compounds on the reference map, across all species:
Ammonia; Glycine; L-Aspartate; L-Serine; L-Phenylalanine; L-Tyrosine; L-Cysteine; L-Asparagine; L-Valine; Glutamate; L-Isoleucine; Formamide; Mandelonitrile; Prunasin; Hydrogen cyanide; Alanine; Linamarin; 3-Cyano-L-alanine; Acetone cyanohydrin; N-Hydroxy-L-tyrosine; (E)-2-Methylpropanal oxime; (S)-4-Hydroxymandelonitrile; (E)-4-Hydroxyphenylacetaldoxime; Dhurrin; 3-Aminopropiononitrile; gamma-Glutamyl-beta-cyanoalanine; alpha-Aminopropiononitrile; gamma-Amino-gamma-cyanobutanoate; gamma-Glutamyl-beta-aminopropiononitrile; Amygdalin; Lotaustralin; N,N-Dihydroxy-L-tyrosine; Phenylacetonitrile; (Z)-Phenylacetaldehyde oxime; (2R)-2-Hydroxy-2-methylbutanenitrile; (E)-2-Methylbutanal oxime; N-Hydroxy-L-phenylalanine; (E)-Phenylacetaldoxime; N,N-Dihydroxy-L-phenylalanine; N-Hydroxy-L-isoleucine; N,N-Dihydroxy-L-isoleucine; (Z)-2-Methylbutanal oxime; N-Hydroxy-L-valine; N,N-Dihydroxy-L-valine; (Z)-2-Methylpropanal oxime

Related pathways:
  Alanine, aspartate and glutamate metabolism; Glycine, serine and threonine metabolism; Cysteine and methionine metabolism; Valine, leucine and isoleucine biosynthesis; Tyrosine metabolism; Phenylalanine metabolism; beta-Alanine metabolism; Selenocompound metabolism; D-Amino acid metabolism; Glutathione metabolism; Nitrogen metabolism
